EMBL GEMs Streptomyces vitaminophilus DSM 41686: Murein Biosynthesis
Organism: Streptomyces vitaminophilus DSM 41686
12 reactions and 6 genes.
The model file names no subsystems; reactions are grouped by the subsystem or pathway that their identifiers have in BiGG, VMH, KEGG or MetaCyc, so a group may be only a fragment of its pathway.

- N-Acetyl-D-mannosamine + H2O + Phosphoenolpyruvate → N-Acetylneuraminate + Phosphate in the cytosol. N-Acetylneuraminate pyruvate-lyase (EC 2.5.1.56), encoded by WP_018381984.1.
- H2O + Two linked disacharide pentapeptide and tripeptide murein units (uncrosslinked, middle of chain) → D-Alanine + Two linked disacharide tetrapeptide and tripeptide murein units (uncrosslinked, middle of chain) in the periplasm. Murein D,D-carboxypeptidase (murein5p3p) (periplasm) (EC 3.4.16.4), encoded by WP_018381655.1 or WP_018385825.1.
- 2 Undecaprenyl-diphospho-N-acetylmuramoyl-(N-acetylglucosamine)-L-ala-D-glu-meso-2,6-diaminopimeloyl-D-ala-D-ala [cytosol] → 2 H+ [cytosol] + 2 Undecaprenyl diphosphate [cytosol] + Two linked disacharide pentapeptide murein units (uncrosslinked, middle of chain) [periplasm]. Murein polymerizing transglycosylase, encoded by WP_018382658.1 or WP_018386142.1.
- Two linked disacharide pentapeptide murein units (uncrosslinked, middle of chain) → D-Alanine + Two disacharide linked murein units, pentapeptide crosslinked tetrapeptide (A2pm->D-ala) (middle of chain) in the periplasm. Murein crosslinking transpeptidase 1A:(A2pm->D-ala) (periplasm), encoded by WP_018385586.1.
- H2O + Two disacharide linked murein units, pentapeptide crosslinked tetrapeptide (A2pm->D-ala) (middle of chain) → D-Alanine + Two disacharide linked murein units, tetrapeptide corsslinked tetrapeptide (A2pm->D-ala) (middle of chain) in the periplasm. Murein D,D-carboxypeptidase (murein5px4p) (periplasm) (EC 3.4.16.4), encoded by WP_018381655.1 or WP_018385825.1.
- Two linked disacharide pentapeptide murein units (uncrosslinked, middle of chain) → D-Alanyl-D-alanine + Two disacharide linked murein units, pentapeptide corsslinked tripeptide (A2pm->A2pm) (middle of chain) in the periplasm. Murein crosslinking transpeptidase 1B:(A2pm->A2pm) (periplasm), encoded by WP_018385586.1.
- H2O + Two disacharide linked murein units, pentapeptide corsslinked tripeptide (A2pm->A2pm) (middle of chain) → D-Alanyl-D-alanine + Two disacharide linked murein units, tripeptide crosslinked tripeptide (A2pm->A2pm) (middle of chain) in the periplasm. Murein L,D-carboxypeptidase (murein5px3p) (periplasm) (EC 3.4.17.13), no gene assigned.
- H2O + Two linked disacharide pentapeptide murein units (uncrosslinked, middle of chain) → D-Alanine + Two linked disacharide pentapeptide and tetrapeptide murein units (uncrosslinked, middle of chain) in the periplasm. Murein D,D-carboxypeptidase (murein5p5p) (periplasm) (EC 3.4.16.4), encoded by WP_018381655.1 or WP_018385825.1.
- H2O + Two linked disacharide pentapeptide and tetrapeptide murein units (uncrosslinked, middle of chain) → D-Alanine + Two linked disacharide tetrapeptide murein units (uncrosslinked, middle of chain) in the periplasm. Murein D,D-carboxypeptidase (murein5p4p) (periplasm) (EC 3.4.16.4), encoded by WP_018381655.1 or WP_018385825.1.
- Undecaprenyl-diphospho-N-acetylmuramoyl-(N-acetylglucosamine)-L-ala-D-glu-meso-2,6-diaminopimeloyl-D-ala-D-ala [cytosol] + Two linked disacharide pentapeptide murein units (uncrosslinked, middle of chain) [periplasm] → H+ [cytosol] + Undecaprenyl diphosphate [cytosol] + Three linked disacharide pentapeptide murein units (uncrosslinked, middle of chain) [periplasm]. Murein polymerizing transglycosylase 2 (three linked units), no gene assigned.
- Three linked disacharide pentapeptide murein units (uncrosslinked, middle of chain) → 2 D-Alanine + Three disacharide linked murein units (pentapeptide crosslinked tetrapeptide (A2pm->D-ala) tetrapeptide corsslinked tetrapeptide (A2pm->D-ala)) (middle of chain) in the periplasm. Murein crosslinking transpeptidase 1A:(A2pm->D-ala) (periplasm), encoded by WP_018385586.1.
- H2O + Three disacharide linked murein units (pentapeptide crosslinked tetrapeptide (A2pm->D-ala) tetrapeptide corsslinked tetrapeptide (A2pm->D-ala)) (middle of chain) → D-Alanine + Three disacharide linked murein units (tetrapeptide crosslinked tetrapeptide (A2pm->D-ala) & tetrapeptide corsslinked tetrapeptide (A2pm->D-ala)) (middle of chain) in the periplasm. Murein D,D-carboxypeptidase (murein5px4px4p) (periplasm) (EC 3.4.16.4), encoded by WP_018381655.1 or WP_018385825.1.

Genes: WP_018381984.1, WP_018385586.1, WP_018381655.1, WP_018385825.1, WP_018382658.1, WP_018386142.1